Nicotinate and nicotinamide metabolism - Faecalibacterium wellingii
KEGG pathway fah00760
Organism: Faecalibacterium wellingii (Prokaryotes > Bacteria > Clostridia > Faecalibacterium)
The steps and any description are KEGG's general ones. This genome's genes are matched to them by orthology.
Only part of this genome's gene assignments is listed here.
Class: Metabolism > Metabolism of cofactors and vitamins

Reactions:
  Nicotinate D-ribonucleotide <=> Deamino-NAD+. ATP + Nicotinate D-ribonucleotide <=> Diphosphate + Deamino-NAD+ (R03005, EC 2.7.7.18). Catalysed by nicotinate-nucleotide adenylyltransferase: nadD (MTP37_04290).
  Nicotinate D-ribonucleoside <=> Nicotinate. Nicotinate D-ribonucleoside + Orthophosphate <=> Nicotinate + alpha-D-Ribose 1-phosphate + H+ (R02295, EC 2.4.2.1). Catalysed by purine-nucleoside phosphorylase: deoD (MTP37_08975).
  Nicotinamide D-ribonucleotide <=> NAD+. ATP + Nicotinamide D-ribonucleotide <=> Diphosphate + NAD+ (R00137, EC 2.7.7.18). Catalysed by nicotinate-nucleotide adenylyltransferase: nadD.
  Nicotinamide-beta-riboside <=> Nicotinamide. Nicotinamide-beta-riboside + Orthophosphate <=> Nicotinamide + alpha-D-Ribose 1-phosphate (R02294, EC 2.4.2.1). Catalysed by purine-nucleoside phosphorylase: deoD.
